# Mannose type O-glycan biosynthesis - Caretta caretta (Loggerhead turtle)
KEGG pathway ccay00515
Organism: Caretta caretta (Loggerhead turtle) (Eukaryotes > Animals > Reptiles > Testudines)
Derived from the reference map by orthology, which does not show that the pathway is active here.
Class: Metabolism > Glycan biosynthesis and metabolism

Biosynthesis of mammalian O-mannosyl glycans is initiated by the transfer of mannose from mannose-P-Dol to serine or threonine residue, followed by extensions with N-acetylglucosamine (GlcNAc) and galactose (Gal) to generate core M1, M2 and M3 glycans. Core M1 and M2 glycans can then be further attached by fucose residues, sialic acid terminals and sulfatded glucuroinc acid terminals. Core M3 glycan is involved in the synthesis of alpha-dystroglycan, a heavily glycosylated protein found in muscle and brain tissues. Core M3 glycan contains a tandem repeat of ribitol 5-phosphate (Rbo5P) and -alpha3-GlcA-beta3-Xyl- repeating structures. Defects of genes encoding core glycans and modified core M3 glycans are associated with various congenital diseases, such as muscular dystrophies caused by reduced O-mannosylation of alpha-dystroglycan in skeletal muscles.

## O-glycan biosynthesis, mannose type (core M3) (module M00872, complete in this genome)
1) Dolichyl phosphate D-mannose + [Protein]-L-serine => (Man)1 (Ser/Thr)1. Dolichyl phosphate D-mannose + [Protein]-L-serine <=> Dolichyl phosphate + G13027 (R07620, EC 2.4.1.109). Catalysed by dolichyl-phosphate-mannose-protein mannosyltransferase: POMT1 (125623366), POMT2 (125637714).
2) (Man)1 (Ser/Thr)1 => (GlcNAc)1 (Man)1 (Ser/Thr)1. UDP-N-acetyl-D-glucosamine + G13027 <=> UDP + G13087 (R11407, EC 2.4.1.312). Catalysed by protein O-mannose beta-1,4-N-acetylglucosaminyltransferase: POMGNT2 (125631666).
3) (GlcNAc)1 (Man)1 (Ser/Thr)1 => O-mannose core M3. G13087 + UDP-N-acetyl-D-galactosamine <=> O-mannose core M3 + UDP (R12292, EC 2.4.1.313). Catalysed by beta-1,3-N-acetylgalactosaminyltransferase 2: B3GALNT2 (125633878).
4) O-mannose core M3 => Phospho-core M3. O-mannose core M3 + ATP <=> Phospho-core M3 + ADP (R12293, EC 2.7.1.183). Catalysed by glycoprotein-mannosyl O6-kinase: POMK (125635903).
5) New starting compound: CTP + D-Ribitol 5-phosphate => CDP-ribitol. CTP + D-Ribitol 5-phosphate <=> Diphosphate + CDP-ribitol (R02921, EC 2.7.7.40). Catalysed by D-ribitol-5-phosphate cytidylyltransferase: CRPPA (125631495).
6) CDP-ribitol + Phospho-core M3 => (GalNAc)1 (GlcNAc)1 (Man)1 (Rib-ol)1 (P)2 (Ser/Thr)1. Phospho-core M3 + CDP-ribitol <=> G13093 + CMP (R12294, EC 2.7.8.-). Catalysed by fukutin: 125636884.
7) (GalNAc)1 (GlcNAc)1 (Man)1 (Rib-ol)1 (P)2 (Ser/Thr)1 => (GalNAc)1 (GlcNAc)1 (Man)1 (Rib-ol)2 (P)3 (Ser/Thr)1. G13093 + CDP-ribitol <=> G13094 + CMP (R12295, EC 2.7.8.-). Catalysed by fukutin-related protein: FKRP (125628473).
8) (GalNAc)1 (GlcNAc)1 (Man)1 (Rib-ol)2 (P)3 (Ser/Thr)1 => (GalNAc)1 (GlcNAc)1 (Man)1 (Rib-ol)2 (Xyl)1 (P)3 (Ser/Thr)1. UDP-D-xylose + G13094 <=> UDP + G13095 (R12244, EC 2.4.2.61). Catalysed by alpha-dystroglycan beta1,4-xylosyltransferase: RXYLT1 (125630254).
9) (GalNAc)1 (GlcNAc)1 (Man)1 (Rib-ol)2 (Xyl)1 (P)3 (Ser/Thr)1 => (GalNAc)1 (GlcA)1 (GlcNAc)1 (Man)1 (Rib-ol)2 (Xyl)1 (P)3 (Ser/Thr)1. G13095 + UDP-D-glucuronate <=> G13096 + UDP (R12296, EC 2.4.1.-). Catalysed by beta-1,4-glucuronyltransferase 1: B4GAT1 (125640024).
10) (GalNAc)1 (GlcA)1 (GlcNAc)1 (Man)1 (Rib-ol)2 (Xyl)1 (P)3 (Ser/Thr)1 => (GalNAc)1 (GlcA)1 (GlcNAc)1 (Man)1 (Rib-ol)2 (Xyl)2 (P)3 (Ser/Thr)1. G13096 + UDP-D-xylose <=> G13097 + UDP (R12297, EC 2.4.2.-). Catalysed by glycosyltransferase-like protein LARGE: LARGE1 (125627948), LARGE2 (125639035).
11) (GalNAc)1 (GlcA)1 (GlcNAc)1 (Man)1 (Rib-ol)2 (Xyl)2 (P)3 (Ser/Thr)1 => (GalNAc)1 (GlcA)2 (GlcNAc)1 (Man)1 (Rib-ol)2 (Xyl)2 (P)3 (Ser/Thr)1. G13097 + UDP-D-glucuronate <=> G13098 + UDP (R12298, EC 2.4.1.-). Catalysed by glycosyltransferase-like protein LARGE: LARGE1, LARGE2.

## Further reactions
* (Man)1 (Ser/Thr)1 => (GlcNAc)1 (Man)1 (Ser/Thr)1. UDP-N-acetyl-D-glucosamine + G13027 <=> UDP + G13026 (R07619, EC 2.4.1.-). Catalysed by beta-1,2-N-acetylglucosaminyltransferase: POMGNT1 (125641295).
* (GlcNAc)1 (Man)1 (Ser/Thr)1 => (GlcNAc)2 (Man)1 (Ser/Thr)1. UDP-N-acetyl-D-glucosamine + G13026 <=> UDP + G13028 (R07621, EC 2.4.1.-). Catalysed by mannosyl alpha-1,6-glycoprotein beta-1,6-N-acetyl-glucosaminyltransferase, isozyme B: MGAT5B (125621260).

## Other genes on the map
* 125621438: galactosylgalactosylxylosylprotein 3-beta-glucuronosyltransferase 1-like [K00735; EC 2.4.1.135]
* B3GAT1 (125625337): galactosylgalactosylxylosylprotein 3-beta-glucuronosyltransferase 1 isoform X1 [K00735; EC 2.4.1.135]
* ST3GAL3 (125641728): CMP-N-acetylneuraminate-beta-1,4-galactoside alpha-2,3-sialyltransferase isoform X1 [K00781; EC 2.4.3.6]
* FUT9 (125634365): 4-galactosyl-N-acetylglucosaminide 3-alpha-L-fucosyltransferase 9 [K03663; EC 2.4.1.152]
* FUT4 (125633684): galactoside alpha-1,3-fucosyltransferase 4 [K07632; EC 2.4.1.-]
* B4GALT1 (125636525): beta-1,4-galactosyltransferase 1 [K07966; EC 2.4.1.22, 2.4.1.90, 2.4.1.38, 2.4.1.-]
* B4GALT2 (125641731): LOW QUALITY PROTEIN: beta-1,4-galactosyltransferase 2 [K07967; EC 2.4.1.22, 2.4.1.90, 2.4.1.38, 2.4.1.-]
* 125621427: beta-1,4-galactosyltransferase 3-like [K07968; EC 2.4.1.90, 2.4.1.38, 2.4.1.-]
* B4GALT3 (125625549): beta-1,4-galactosyltransferase 3 [K07968; EC 2.4.1.90, 2.4.1.38, 2.4.1.-]
* 125625903: LOW QUALITY PROTEIN: beta-1,4-galactosyltransferase 3-like [K07968; EC 2.4.1.90, 2.4.1.38, 2.4.1.-]
* CHST10 (125639961): carbohydrate 3-sulfotransferase 10 [K09674; EC 2.8.2.-]
* B3GAT2 (125634781): galactosylgalactosylxylosylprotein 3-beta-glucuronosyltransferase 2 isoform X1 [K10157; EC 2.4.1.135]

## Modules complete in this genome
* O-glycan biosynthesis, mannose type (core M3) (M00872)
